Amino Acid Metabolism in Novosphingobium nitrogenifigens DSM 19370
Subsystem of EMBL GEMs Novosphingobium nitrogenifigens DSM 19370, a genome-scale metabolic model of Novosphingobium nitrogenifigens DSM 19370. It holds 3 reactions and 4 genes.
The model file names no subsystems; reactions are grouped by the subsystem or pathway that their identifiers have in BiGG, VMH, KEGG or MetaCyc, so a group may be only a fragment of its pathway.

1. Carboxyspermidine dehydrogenase (CSPMDDH), EC 1.5.1.43
   L-Aspartate 4-semialdehyde + H+ + NADPH + Putrescine → H2O + NADP+ + Carboxyspermidine  (cytosol)
   Genes: WP_008066662.1

2. Carboxynorspermidine decarboxylase (CSPMDDC), EC 4.1.1.96
   H+ + Carboxyspermidine → CO2 + Spermidine  (cytosol)
   Genes: WP_008066660.1

3. Ornithine transacetylase (ORNTAC), EC 2.3.1.35
   N2-Acetyl-L-ornithine + L-Glutamate ⇌ N-Acetyl-L-glutamate + Ornithine  (cytosol)
   Genes: WP_008066393.1 or WP_018075238.1

Genes: WP_008066660.1, WP_008066662.1, WP_008066393.1, WP_018075238.1